# Vesicle trafficking > post-Golgi trafficking > vesicle tethering > TRAPP-III-complex-specific components > component TRAPPC11

Organism: Musa acuminata
Source: MapMan bin assignment (PLAZA 5.0)

Genes assigned to this bin (1):
- Ma05_g26160

Identifier: 22.3.4.7.2
Parent bin: Vesicle trafficking > post-Golgi trafficking > vesicle tethering > TRAPP-III-complex-specific components
